cycloartenol biosynthesis

Organism: Humulus lupulus
Source: HopCyc enzyme list, placed on PMN pathways by enzyme name (computationally predicted pathway/genome database)

Reaction steps:
1. (3S)-2,3-epoxy-2,3-dihydrosqualene => cycloartenol (EC 5.4.99.8; CYCLOARTENOL-SYNTHASE-RXN)
   enzyme: cycloartenol synthase, encoded by 003519F.G10, 006207F.G5, 001717F.G19, 002382F.G16, 000061F.G18, 008525F.G1, 003770F.G21, 000719F.G25, 001261F.G16, 002326F.G15, 002049F.G8, 004225F.G4, 003770F.G16, 003770F.G9, 003731F.G8, 001015F.G16, 004919F.G6, 002382F.G21, 005053F.G4, 001128F.G12, 002646F.G8, 002596F.G16, 001077F.G20, 008038F.G1, 000964F.G3, 005441F.G3, 001185F.G4, 003770F.G15, 003770F.G17, 000232F.G2, 000079F.G8, 000928F.G25, 003770F.G22, 004473F.G17, 004919F.G7, 007980F.G1, 000232F.G4, 005541F.G6, 001674F.G26, 003685F.G25, 001674F.G28, 003732F.G3, 005441F.G5, 000719F.G22, 001077F.G18, 001845F.G20, 001603F.G2, 003770F.G18, 001709F.G1, 001709F.G3, 001877F.G17, 003731F.G10, 006134F.G2, 000079F.G7, 001253F.G24, 001253F.G26, 003770F.G11, 003951F.G2, 007207F.G3, 000513F.G7, 005614F.G8, 003685F.G29, 000207F.G28, 002704F.G7, 001182F.G21, 009293F.G1, 005614F.G6, 000546F.G1, 003770F.G12, 001208F.G12, 001687F.G11, 004203F.G5, 000864F.G9, 003770F.G14, 001028F.G20, 005189F.G13

Genes (76): 003519F.G10, 006207F.G5, 001717F.G19, 002382F.G16, 000061F.G18, 008525F.G1, 003770F.G21, 000719F.G25, 001261F.G16, 002326F.G15, 002049F.G8, 004225F.G4, 003770F.G16, 003770F.G9, 003731F.G8, 001015F.G16, 004919F.G6, 002382F.G21, 005053F.G4, 001128F.G12, 002646F.G8, 002596F.G16, 001077F.G20, 008038F.G1, 000964F.G3, 005441F.G3, 001185F.G4, 003770F.G15, 003770F.G17, 000232F.G2, 000079F.G8, 000928F.G25, 003770F.G22, 004473F.G17, 004919F.G7, 007980F.G1, 000232F.G4, 005541F.G6, 001674F.G26, 003685F.G25, 001674F.G28, 003732F.G3, 005441F.G5, 000719F.G22, 001077F.G18, 001845F.G20, 001603F.G2, 003770F.G18, 001709F.G1, 001709F.G3, 001877F.G17, 003731F.G10, 006134F.G2, 000079F.G7, 001253F.G24, 001253F.G26, 003770F.G11, 003951F.G2, 007207F.G3, 000513F.G7, 005614F.G8, 003685F.G29, 000207F.G28, 002704F.G7, 001182F.G21, 009293F.G1, 005614F.G6, 000546F.G1, 003770F.G12, 001208F.G12, 001687F.G11, 004203F.G5, 000864F.G9, 003770F.G14, 001028F.G20, 005189F.G13

Identifier: PWY-8028
Pathway class: Sterol Biosynthesis; Triterpenoid Biosynthesis
Linked pathways: cycloartenol -> ergosterol biosynthesis II; (3S)-2,3-epoxy-2,3-dihydrosqualene -> epoxysqualene biosynthesis
Evidence in the reference record: experimental
References: PMID 18154734

Summary (from the reference record of this pathway):
Oxidosqualene cyclases (OSCs) are among the most conserved sterol bosynthetic enzymes at the sequence level, and homologues have been detected in all species capable of sterol synthesis. There are two main types of sterols-producing OSCs based on the end product of the cyclization: EC 5.4.99.7, lanosterol synthase, which is found in animals, fungi, choanozoa, trypanosomatids, dinoflagellates, and some bacteria such as Methylococcus capsulatus; and EC 5.4.99.8, cycloartenol synthase, which is found in higher plants, red and green algae, amoebozoa, diatoms, euglenids, heterolobosea and some bacteria such as Stigmatella aurantiaca (see cycloartenol biosynthesis) [PMID 12519197, 24596261]. A rare third type is EC 5.4.99.47, parkeol synthase [PMID 21526825]. The reaction catalyzed by OSCs is remarkably complex [PMID 16754609]. The key steps in the cyclization include: 1. Positioning of squalene 2,3-epoxide in a prefolded configuration within the active site. 2. Protonation of the epoxide group by a catalytic acid. 3. Ring formation, during which cation intermediates are stabilized by cation–π interactions with aromatic residues of the active site, followed by migration of the cation out to C20. 4. Skeletal rearrangement via hydride- and methyl-shifts (largely spontaneous) as the proton migrates back to a region of high π-electron density around the B/C rings. 5. Deprotonation by basic residues to quench the final protosteryl cation; the position of the deprotonation determines the OSC product (lanosterol versus cycloartenol). It has been proposed that the ancestral sterol biosynthesis pathway produced cycloartenol as a final product, and that the evolution of the pathway beyond cycloartenol took place only as a result of the rising concentrations of oxygen in the atmosphere following the onset of photosynthesis [PMID 9383366].
